Organism: Clostridium acetireducens DSM 10703. Proteins placed by automatic annotation (unreviewed entries).

Sub-pathway: IMP from 5-formamido-1-(5-phospho-D-ribosyl)imidazole-4-carboxamide
Step 1 of 1: IMP cyclohydrolase (EC 3.5.4.10); phosphoribosylaminoimidazolecarboxamide formyltransferase (EC 2.1.2.3). Genes: purH (CLOACE_10570, A0A1E8EZ56)
  IMP + H2O = 5-formamido-1-(5-phospho-D-ribosyl)imidazole-4-carboxamide [RHEA:18445]
  (6R)-10-formyltetrahydrofolate + 5-amino-1-(5-phospho-beta-D-ribosyl)imidazole-4-carboxamide = 5-formamido-1-(5-phospho-D-ribosyl)imidazole-4-carboxamide + (6S)-5,6,7,8-tetrahydrofolate [RHEA:22192]

Sub-pathway: N(1)-(5-phospho-D-ribosyl)glycinamide from 5-phospho-alpha-D-ribose 1-diphosphate
Step 1 of 2: amidophosphoribosyltransferase (EC 2.4.2.14). Genes: purF_2 (CLOACE_21120, A0A1E8EW52), purF_1 (CLOACE_10540, A0A1E8EZ72)
  5-phospho-beta-D-ribosylamine + L-glutamate + diphosphate = 5-phospho-alpha-D-ribose 1-diphosphate + L-glutamine + H2O [RHEA:14905]
Step 2 of 2: phosphoribosylamine--glycine ligase (EC 6.3.4.13). Genes: purD (CLOACE_10580, A0A1E8EZH2)
  5-phospho-beta-D-ribosylamine + glycine + ATP = N(1)-(5-phospho-beta-D-ribosyl)glycinamide + ADP + phosphate + H(+) [RHEA:17453]

Sub-pathway: N(2)-formyl-N(1)-(5-phospho-D-ribosyl)glycinamide from N(1)-(5-phospho-D-ribosyl)glycinamide (10-formyl THF route)
Step 1 of 1: phosphoribosylglycinamide formyltransferase 1 (EC 2.1.2.2). Genes: purN (CLOACE_10560, A0A1E8EZ73)
  N(1)-(5-phospho-beta-D-ribosyl)glycinamide + (6R)-10-formyltetrahydrofolate = N(2)-formyl-N(1)-(5-phospho-beta-D-ribosyl)glycinamide + (6S)-5,6,7,8-tetrahydrofolate + H(+) [RHEA:15053]

Sub-pathway: 5-amino-1-(5-phospho-D-ribosyl)imidazole from N(2)-formyl-N(1)-(5-phospho-D-ribosyl)glycinamide
Step 2 of 2: phosphoribosylformylglycinamidine cyclo-ligase (EC 6.3.3.1). Genes: purM (CLOACE_10550, A0A1E8EZX6)
  2-formamido-N(1)-(5-O-phospho-beta-D-ribosyl)acetamidine + ATP = 5-amino-1-(5-phospho-beta-D-ribosyl)imidazole + ADP + phosphate + H(+) [RHEA:23032]

Sub-pathway: 5-amino-1-(5-phospho-D-ribosyl)imidazole-4-carboxylate from 5-amino-1-(5-phospho-D-ribosyl)imidazole (N5-CAIR route)
Step 2 of 2: 5-(carboxyamino)imidazole ribonucleotide mutase (EC 5.4.99.18). Genes: purE (CLOACE_10520, A0A1E8EZ57)
  5-carboxyamino-1-(5-phospho-D-ribosyl)imidazole + H(+) = 5-amino-1-(5-phospho-D-ribosyl)imidazole-4-carboxylate [RHEA:13193]

Sub-pathway: 5-amino-1-(5-phospho-D-ribosyl)imidazole-4-carboxamide from 5-amino-1-(5-phospho-D-ribosyl)imidazole-4-carboxylate
Step 1 of 2: phosphoribosylaminoimidazolesuccinocarboxamide synthase (EC 6.3.2.6). Genes: purC (CLOACE_10530, A0A1E8EZ26)
  5-amino-1-(5-phospho-D-ribosyl)imidazole-4-carboxylate + L-aspartate + ATP = (2S)-2-[5-amino-1-(5-phospho-beta-D-ribosyl)imidazole-4-carboxamido]succinate + ADP + phosphate + 2 H(+) [RHEA:22628]
Step 2 of 2: adenylosuccinate lyase (EC 4.3.2.2). Genes: purB (CLOACE_01000, A0A1E8F274)
  N(6)-(1,2-dicarboxyethyl)-AMP = fumarate + AMP [RHEA:16853]
  (2S)-2-[5-amino-1-(5-phospho-beta-D-ribosyl)imidazole-4-carboxamido]succinate = 5-amino-1-(5-phospho-beta-D-ribosyl)imidazole-4-carboxamide + fumarate [RHEA:23920]

Pathway: IMP biosynthesis via de novo pathway (purine metabolism) in Clostridium acetireducens DSM 10703.
